kaempferol triglucoside biosynthesis

Organism: Zea mays NC350
Source: MaizeGDB_E2P2_NC350 E2P2 pathway table (computationally predicted pathway/genome database)

Identifier: PWY-5348
Pathway class: Flavonol Biosynthesis; Glycosylation
Linked pathways: kaempferol -> flavonol biosynthesis
Expected taxonomic range: Fabaceae
Expected taxonomic range: Fabaceae
References: PMID 16665658, 16663526, 160697, 6462109, 145116

Summary (from the reference record of this pathway):
General background: The major flavonoids found in pea (Pisum sativum) are glucosylated and acylated flavonols. Kaempferol and quercetin appear mainly as 3-triglucoside and their p-coumaric acid ester and have been identified in different tissues indicating that each organ in pea seedlings develops his own specific flavonoid pattern. It appears that light influences the formation of the various flavonols, kaempferol dominating in the absence of light and both kaempferol and quercetin derivates formed under light conditions. Although the physiological function of those flavonol glycosides in pea is not exhaustively investigated it could be demonstrated that the compounds are somehow associated with chlorophyll content, specific leaf mass, photosynthetic rate and stomatal frequency [PMID 16665658] [PMID 16663526]. About the pathway: Time course experiments indicated that the formation of the flavonol 3-triglucosides involves three different glucosyltransferases sequentially adding glucose to the flavonol aglycones [PMID 160697]. It has been demonstrated that each glucosylation step is carried out by a similar yet different flavonol glucosyltransferase distinguished by substrate specificity and physico-chemical and kinetic properties [PMID 6462109]. Only flavonol 3-glucoside accumulates in vivo whereas the intermediates, i.e. flavonol mono- and diglucosides have been verified in in vitro experiments [PMID 160697]. It has been suggested that the different Km values of the involved glucosyltransferases are responsible for this phenomena since the rate-limiting step is located at the beginning of the pathway. The subsequent enzymes efficiently convert the intermediates to the flavonol 3-triglucoside not allowing to pile up the intermediate mono- and diglucosides [PMID 6462109]. The final enzyme activity catalyzing the acylation of flavonol 3-triglucoside has been observed in crude enzyme extracts of pea seedlings [PMID 145116]. The final product (this pathway), i.e. kaempferol 3-O-[6-(4-coumaroyl)-β-D-glucosyl-(1->2)-glucosyl-(1->2)-β-D-glucoside constitutes one of the most abundant flavonoids characterized in Pisum sativum.

Reactions in order:
1. UDP-α-D-glucose + kaempferol => kaempferol-3-glucoside + UDP + H+ (EC 2.4.1.91; RXN1F-461)
   enzyme: flavonol 3-O-glucosyltransferase, encoded by Zm00036ab059620, Zm00036ab059640, Zm00036ab059650, Zm00036ab070410, Zm00036ab073200, Zm00036ab073230, Zm00036ab073240, Zm00036ab079180, Zm00036ab101250, Zm00036ab101930, Zm00036ab101940, Zm00036ab112110, Zm00036ab204710, Zm00036ab246460, Zm00036ab251760, Zm00036ab251770, Zm00036ab254080, Zm00036ab254120, Zm00036ab396610, Zm00036ab396660, Zm00036ab444850
2. UDP-α-D-glucose + kaempferol-3-glucoside => H+ + kaempferol 3-O-β-D-glucosyl-(1->2)-glucoside + UDP (EC 2.4.1.239; RXN-8289)
   no enzyme is linked to this step in the database
3. UDP-α-D-glucose + kaempferol 3-O-β-D-glucosyl-(1->2)-glucoside => kaempferol 3-O-β-D-glucosyl-(1->2)-glucosyl-(1->2)-β-D-glucoside + UDP (EC 2.4.1.240; RXN-8290)
   no enzyme is linked to this step in the database
4. (E)-4-coumaroyl-CoA + kaempferol 3-O-β-D-glucosyl-(1->2)-glucosyl-(1->2)-β-D-glucoside => kaempferol 3-O-[6-(4-coumaroyl)-β-D-glucosyl-(1->2)-glucosyl-(1->2)-β-D-glucoside + coenzyme A (EC 2.3.1.173; RXN-8291)
   no enzyme is linked to this step in the database

Genes (21): Zm00036ab059620, Zm00036ab059640, Zm00036ab059650, Zm00036ab070410, Zm00036ab073200, Zm00036ab073230, Zm00036ab073240, Zm00036ab079180, Zm00036ab101250, Zm00036ab101930, Zm00036ab101940, Zm00036ab112110, Zm00036ab204710, Zm00036ab246460, Zm00036ab251760, Zm00036ab251770, Zm00036ab254080, Zm00036ab254120, Zm00036ab396610, Zm00036ab396660, Zm00036ab444850
